D-ribose degradation in Ktedonobacter racemifer DSM 44963

Class: Carbohydrate metabolism. Proteins placed by automatic annotation (unreviewed entries).

Sub-pathway: D-ribose 5-phosphate from beta-D-ribopyranose
Step 2 of 2: ribokinase (EC 2.7.1.15). Genes: rbsK (Krac_8192, D6TM76)
  D-ribose + ATP = D-ribose 5-phosphate + ADP + H(+) [RHEA:13697]
